MapMan bin: Cytoskeleton organisation > actin and tubulin folding > CCT chaperonin folding complex > subunit theta (CCT8)
Species: Ananas comosus
Database: MapMan bin assignment (PLAZA 5.0)
Identifier: 20.3.1.8
Parent bin: Cytoskeleton organisation > actin and tubulin folding > CCT chaperonin folding complex

Genes assigned to this bin (2):
- LOC109721683 (T-complex protein 1 subunit theta-like)
- LOC109721797 (T-complex protein 1 subunit theta-like)
